# Ubiquinone and other terpenoid-quinone biosynthesis - Lysobacter sp. TY2-98
KEGG pathway lyt00130
Organism: Lysobacter sp. TY2-98 (Prokaryotes > Bacteria > other Gammaproteobacteria > Lysobacter)
Genes are placed on KEGG's reference pathway by orthology. The organism may not use every step.
Class: Metabolism > Metabolism of cofactors and vitamins

Ubiquinone biosynthesis, prokaryotes, chorismate (+ polyprenyl-PP) => ubiquinol (module M00117, partly present)
Step 1: Chorismate <=> 4-Hydroxybenzoate. 4-Hydroxybenzoate + Pyruvate <=> Chorismate (R01302, EC 4.1.3.40). Catalysed by chorismate lyase / 3-hydroxybenzoate synthase: DWG18_12775.
Step 2: 4-Hydroxybenzoate + all-trans-Polyprenyl diphosphate => 4-Hydroxy-3-polyprenylbenzoate. all-trans-Polyprenyl diphosphate + 4-Hydroxybenzoate <=> 4-Hydroxy-3-polyprenylbenzoate + Diphosphate (R05000, EC 2.5.1.39). Catalysed by 4-hydroxybenzoate polyprenyltransferase: DWG18_13905.
Step 3: 4-Hydroxy-3-polyprenylbenzoate => 2-Polyprenylphenol. Reaction R04985. No gene is listed for this step.
Step 4: 2-Polyprenylphenol => 2-Polyprenyl-6-hydroxyphenol. Reaction R08768. No gene is listed for this step.
Step 5: 2-Polyprenyl-6-hydroxyphenol => 2-Polyprenyl-6-methoxyphenol. 2-Polyprenyl-6-hydroxyphenol + S-Adenosyl-L-methionine <=> 2-Polyprenyl-6-methoxyphenol + S-Adenosyl-L-homocysteine (R08769, EC 2.1.1.222). Catalysed by 2-polyprenyl-6-hydroxyphenyl methylase / 3-demethylubiquinone-9 3-methyltransferase: DWG18_08210.
Step 6: 2-Polyprenyl-6-methoxyphenol => 2-Methoxy-6-all-trans-polyprenyl-1,4-benzoquinol. 2-Polyprenyl-6-methoxyphenol + Oxygen <=> 2-Methoxy-6-all-trans-polyprenyl-1,4-benzoquinol + H2O (R12658, EC 1.14.13.-). Catalysed by 2-octaprenyl-6-methoxyphenol hydroxylase: DWG18_10185.
Step 7: 2-Methoxy-6-all-trans-polyprenyl-1,4-benzoquinol => 5-Methoxy-2-methyl-3-(all-trans-polyprenyl)benzene-1,4-diol. S-Adenosyl-L-methionine + 2-Methoxy-6-all-trans-polyprenyl-1,4-benzoquinol <=> S-Adenosyl-L-homocysteine + 5-Methoxy-2-methyl-3-(all-trans-polyprenyl)benzene-1,4-diol (R09737, EC 2.1.1.201). Catalysed by demethylmenaquinone methyltransferase / 2-methoxy-6-polyprenyl-1,4-benzoquinol methylase: DWG18_14965.
Step 8: 5-Methoxy-2-methyl-3-(all-trans-polyprenyl)benzene-1,4-diol => 3-Demethylubiquinol. 5-Methoxy-2-methyl-3-(all-trans-polyprenyl)benzene-1,4-diol + Reduced acceptor + Oxygen <=> 3-Demethylubiquinol + Acceptor + H2O (R12067, EC 1.14.99.60). Catalysed by 3-demethoxyubiquinol 3-hydroxylase: DWG18_10180; 3-demethoxyubiquinol 3-hydroxylase: DWG18_00270.
Step 9: 3-Demethylubiquinol => Ubiquinol. S-Adenosyl-L-methionine + 3-Demethylubiquinol <=> S-Adenosyl-L-homocysteine + Ubiquinol (R12657, EC 2.1.1.64). Catalysed by 2-polyprenyl-6-hydroxyphenyl methylase / 3-demethylubiquinone-9 3-methyltransferase: DWG18_08210.

Further reactions
1,4-Dihydroxy-2-naphthoyl-CoA => 1,4-Dihydroxy-2-naphthoate. 1,4-Dihydroxy-2-naphthoyl-CoA + H2O <=> 1,4-Dihydroxy-2-naphthoate + CoA (R07262, EC 3.1.2.28). Catalysed by 1,4-dihydroxy-2-naphthoyl-CoA hydrolase: DWG18_14140.
Demethylmenaquinol => Menaquinol. Demethylmenaquinol + S-Adenosyl-L-methionine <=> Menaquinol + S-Adenosyl-L-homocysteine (R09736, EC 2.1.1.163). Catalysed by demethylmenaquinone methyltransferase / 2-methoxy-6-polyprenyl-1,4-benzoquinol methylase: DWG18_14965.
Phylloquinone => Phylloquinol. Phylloquinone + NADH + H+ <=> Phylloquinol + NAD+ (R03816, EC 1.6.5.2). Catalysed by NAD(P)H dehydrogenase (quinone): DWG18_10005, DWG18_14325.
Links 2-Polyprenyl-3-methyl-6-methoxy-1,4-benzoquinone and 2-Polyprenyl-3-methyl-5-hydroxy-6-methoxy-1,4-benzoquinone. 2-Polyprenyl-3-methyl-6-methoxy-1,4-benzoquinone + Reduced acceptor + Oxygen <=> 2-Polyprenyl-3-methyl-5-hydroxy-6-methoxy-1,4-benzoquinone + Acceptor + H2O (R08775, EC 1.14.13.-). Catalysed by 3-demethoxyubiquinol 3-hydroxylase: DWG18_10180; 3-demethoxyubiquinol 3-hydroxylase: DWG18_00270.
Menaquinone => Menaquinol. Menaquinone + H+ + NADH <=> Menaquinol + NAD+ (R02964, EC 1.6.5.2). Catalysed by NAD(P)H dehydrogenase (quinone): DWG18_10005, DWG18_14325.
3-(4-Hydroxyphenyl)pyruvate => Homogentisate. 3-(4-Hydroxyphenyl)pyruvate + Oxygen <=> Homogentisate + CO2 (R02521, EC 1.13.11.27). Catalysed by 4-hydroxyphenylpyruvate dioxygenase: hppD (DWG18_00130).
2-Polyprenyl-6-methoxyphenol + Oxygen <=> 2-Polyprenyl-6-methoxy-1,4-benzoquinone + H2O (R08773, EC 1.14.13.-). Catalysed by 2-octaprenyl-6-methoxyphenol hydroxylase: DWG18_10185.
2-Polyprenyl-6-methoxy-1,4-benzoquinone + S-Adenosyl-L-methionine <=> 2-Polyprenyl-3-methyl-6-methoxy-1,4-benzoquinone + S-Adenosyl-L-homocysteine (R08774). Catalysed by demethylmenaquinone methyltransferase / 2-methoxy-6-polyprenyl-1,4-benzoquinol methylase: DWG18_14965.
